Lysine biosynthesis in Halotia branconii CENA392

Genome GCF_029953635.1 (Cyanobacteriota); 9 of 12 orthologous groups present.

- MetL1, Aspartate kinase (COG0527; EC 2.7.2.4): QI031_RS06640 (WP_281484404.1, 628 aa)
- Asd, Aspartate-semialdehyde dehydrogenase (COG0136; EC 1.2.1.11): QI031_RS03865 (WP_281483901.1, 347 aa)
- DapA, 4-hydroxy-tetrahydrodipicolinate synthase (COG0329; EC 4.3.3.7): QI031_RS03860 (WP_281483900.1, 294 aa)
- DapB, 4-hydroxy-tetrahydrodipicolinate reductase (COG0289; EC 1.17.1.8): QI031_RS00775 (WP_281483342.1, 278 aa)
- AbgB, N-acetyldiaminopimelate deacetylase (COG1473; EC 3.5.1.47): QI031_RS14560 (WP_281485828.1, 405 aa), QI031_RS25110 (WP_281482316.1, 393 aa)
- DapF, Diaminopimelate epimerase (COG0253; EC 5.1.1.7): QI031_RS08595 (WP_281484769.1, 282 aa)
- LysA, Diaminopimelate decarboxylase (COG0019; EC 4.1.1.20): QI031_RS14980 (WP_281485902.1, 473 aa)
- LysX, LysW-2-aminoadipate ligase (COG0189; EC 6.3.2.43): QI031_RS26230 (WP_281482512.1, 326 aa)
- Saccharopine reductase, EC 1.5.1.10 (COG1748): QI031_RS28125 (WP_281482851.1, 368 aa)
Not found in this genome: DapD (COG2171), ARO8 (COG1167), Lys2b (COG3320)
